Glyoxylate cycle in Mikania micrantha

Class: Carbohydrate metabolism. Proteins placed by automatic annotation (unreviewed entries).

Sub-pathway: (S)-malate from isocitrate
Step 1 of 2: isocitrate lyase (EC 4.1.3.1). Genes: E3N88_04782 (A0A5N6PVE4)
  D-threo-isocitrate = glyoxylate + succinate [RHEA:13245]
Step 2 of 2: malate synthase (EC 2.3.3.9). Genes: E3N88_25894 (A0A5N6N5Z7), E3N88_25893 (A0A5N6N660), E3N88_25895 (A0A5N6N7G5)
  glyoxylate + acetyl-CoA + H2O = (S)-malate + CoA + H(+) [RHEA:18181]
